Tetrahydrofolate biosynthesis in Candidatus Nanosynbacter featherlites

Class: Cofactor biosynthesis. Proteins placed by automatic annotation (unreviewed entries).

Sub-pathway: 5,6,7,8-tetrahydrofolate from 7,8-dihydrofolate
Step 1 of 1: dihydrofolate reductase (EC 1.5.1.3). Genes: FBF37_02125 (A0A4P9A3A1)
  (6S)-5,6,7,8-tetrahydrofolate + NADP(+) = 7,8-dihydrofolate + NADPH + H(+) [RHEA:15009]
